Pathway: fructosuria pathway
Species: Canis lupus familiaris
Database: Rat Genome Database Pathway Ontology annotations
Description: An autosomal recessive condition resulting from alterations in fructose metabolism and associated with defects in the ketohexokinase (KHK) gene.
Identifier: PW:0002388
Synonyms: fructosuria disease pathway
Parent terms: is a inborn error of fructose metabolism pathway
Evidence codes: ISO sequence orthology

Genes annotated directly: ISO from SMPDB (18):
AKR1B1, ALDOB, FBP1, FCSK, FPGT, GFUS, GMDS, GMPPB, HK1, KHK, LOC102157295, MPI, PFKFB1, PFKL, PHPT1, PMM1, SORD, TPI1
